Organism: Digitaria exilis
Source: MapMan bin assignment (PLAZA 5.0)

Genes assigned to this bin (2):
- Dexi3B01G0005550
- Dexi3A01G0005540

MapMan bin: Cell wall organisation > hemicellulose > xylan > modification and degradation > glucuronoxylan 4-O-methyltransferase
Identifier: 21.2.2.2.3
Parent bin: Cell wall organisation > hemicellulose > xylan > modification and degradation
